Nucleotides and nucleic acids in Psychroflexus torquis ATCC 700755
Subsystem of EMBL GEMs Psychroflexus torquis ATCC 700755, a genome-scale metabolic model of Psychroflexus torquis ATCC 700755. It holds 3 reactions and 3 genes.
The model file names no subsystems; reactions are grouped by the subsystem or pathway that their identifiers have in BiGG, VMH, KEGG or MetaCyc, so a group may be only a fragment of its pathway.

reaction | equation | compartment | EC | gene rule | PMID
ADADir: Deoxycytidine kinase | ATP + Deoxycytidine → ADP + DCMP + H+ | cytosol | 2.7.1.145, 2.7.1.213, 2.7.1.74 | WP_015025329.1 | -
DINSK: Deoxyinosine kinase | ATP + Deoxyinosine → ADP + DIMP | cytosol | - | WP_015026029.1 | -
PRAIS_1: Phosphoribosylaminoimidazole synthetase | ATP + 2-(Formamido)-N1-(5-phospho-D-ribosyl)acetamidine → ADP + 5-amino-1-(5-phospho-D-ribosyl)imidazole + H+ + Phosphate | cytosol | 6.3.3.1 | WP_015025156.1 | -

Genes: WP_015025329.1, WP_015026029.1, WP_015025156.1